# Starch and sucrose metabolism - Bythopirellula goksoeyrii
KEGG pathway bgok00500
Organism: Bythopirellula goksoeyrii (Prokaryotes > Bacteria > Planctomycetota > Bythopirellula)
Projected from a reference pathway through KEGG orthologs, so not all of it need apply to this organism.
Class: Metabolism > Carbohydrate metabolism

Glycogen biosynthesis, glucose-1P => glycogen/starch (module M00854, complete in this genome)
1) D-Glucose 1-phosphate => UDP-glucose. Reaction R00289. No gene is listed for this step.
2) UDP-glucose => Amylose. Reaction R00292. No gene is listed for this step.
3) From the substrate of step 1: D-Glucose 1-phosphate => ADP-glucose. ATP + D-Glucose 1-phosphate <=> Diphosphate + ADP-glucose (R00948, EC 2.7.7.27). Catalysed by glucose-1-phosphate adenylyltransferase: glgC_1 (Pr1d_15860), glgC_2 (Pr1d_53270).
4) ADP-glucose => Amylose. ADP-glucose + Amylose <=> ADP + Amylose (R02421, EC 2.4.1.21). Catalysed by starch synthase: glgA_1 (Pr1d_08640).
5) Amylose <=> Starch (R02110, EC 2.4.1.18). Catalysed by 1,4-alpha-glucan branching enzyme: glgB (Pr1d_22170).

Glycogen degradation, glycogen => glucose-6P (module M00855, partly present)
1) Starch => D-Glucose 1-phosphate. Starch + Orthophosphate <=> Amylose + D-Glucose 1-phosphate (R02111, EC 2.4.1.1). Catalysed by glycogen phosphorylase: malP (Pr1d_44630); 4-alpha-glucanotransferase: amyA (Pr1d_08660).
2) D-Glucose 1-phosphate <=> D-Glucose 6-phosphate (R08639, EC 5.4.2.2). Catalysed by phosphoglucomutase: pgcA (Pr1d_17840).

Further reactions
- Starch => Maltodextrin. Starch + n H2O <=> (n+1) Maltodextrin (R11261, EC 3.2.1.68). Catalysed by isoamylase: glgX (Pr1d_22810).
- D-Glucose 1-phosphate => CDP-glucose. CTP + D-Glucose 1-phosphate <=> Diphosphate + CDP-glucose (R00956, EC 2.7.7.33). Catalysed by glucose-1-phosphate cytidylyltransferase: rfbF (Pr1d_21110).
- D-Glucose => D-Glucose 6-phosphate. ATP + D-Glucose <=> ADP + D-Glucose 6-phosphate (R00299, EC 2.7.1.2). Catalysed by glucokinase: nagK (Pr1d_22110).
- D-Glucose 6-phosphate <=> D-Fructose 6-phosphate (R00771, EC 5.3.1.9). Catalysed by glucose-6-phosphate isomerase: pgi (Pr1d_38970).
- Cellobiose => D-Glucose. Cellobiose + H2O <=> 2 D-Glucose (R00306, EC 3.2.1.21). Catalysed by beta-glucosidase: bglX_1 (Pr1d_12530), bglX_2 (Pr1d_13440); beta-glucosidase: bglA_1 (Pr1d_27500).
- Cellulose => Cellodextrin. Cellulose + H2O <=> Cellulose + Cellodextrin (R11307, EC 3.2.1.4). Catalysed by endoglucanase: egl (Pr1d_12520), celA (Pr1d_45790), celD (Pr1d_48860).
- Cellodextrin => Cellobiose + D-Glucose. Cellodextrin + (n-2) H2O <=> (n-2) D-Glucose + Cellobiose (R02887, EC 3.2.1.21). Catalysed by beta-glucosidase: bglX_1, bglX_2; beta-glucosidase: bglA_1.
- Cellodextrin <=> Cellobiose (R11308, EC 3.2.1.4). Catalysed by endoglucanase: egl, celA, celD.
- Starch => D-Glucose. Starch + H2O <=> D-Glucose + Starch (R01790, EC 3.2.1.3). Catalysed by glucoamylase: cga (Pr1d_27710).
- Starch <=> Dextrin + Maltose (R02112, EC 3.2.1.133). Catalysed by cyclomaltodextrinase / maltogenic alpha-amylase / neopullulanase: tvaII (Pr1d_38840).
- Maltose => D-Glucose. Maltose + H2O <=> 2 D-Glucose (R00028, EC 3.2.1.20). Catalysed by alpha-glucosidase: Pr1d_40250.
- Maltose => D-Glucose + Amylose. Amylose + n D-Glucose <=> n Maltose (R05196, EC 2.4.1.25). Catalysed by 4-alpha-glucanotransferase: amyA.
- Dextrin => D-Glucose. Dextrin + H2O <=> D-Glucose + Dextrin (R01791, EC 3.2.1.3). Catalysed by glucoamylase: cga.
- Cyclomaltodextrin => Maltodextrin. Cyclomaltodextrin + H2O <=> Maltodextrin (R03122, EC 3.2.1.54). Catalysed by cyclomaltodextrinase / maltogenic alpha-amylase / neopullulanase: tvaII.
- Maltodextrin => Maltose. Maltodextrin + H2O <=> Maltose (R11262, EC 3.2.1.133). Catalysed by cyclomaltodextrinase / maltogenic alpha-amylase / neopullulanase: tvaII.
- Sucrose 6'-phosphate => Sucrose. Sucrose 6'-phosphate + H2O <=> Sucrose + Orthophosphate (R00805, EC 3.1.3.24). Catalysed by sucrose-6-phosphatase: mfppA_1 (Pr1d_01220), mfppA_2 (Pr1d_27920).
- Sucrose => D-Glucose + D-Fructose. Sucrose + H2O <=> D-Fructose + D-Glucose (R00801, EC 3.2.1.20, 3.2.1.26). Catalysed by alpha-glucosidase: Pr1d_40250; beta-fructofuranosidase: sacA (Pr1d_47180), sacC_3 (Pr1d_47190).
- D-Fructose => D-Fructose 6-phosphate. ATP + D-Fructose <=> ADP + D-Fructose 6-phosphate (R00760, EC 2.7.1.4). Catalysed by fructokinase: kdgK_2 (Pr1d_18260), frlD (Pr1d_47130).
- Sucrose 6-phosphate => D-Fructose + D-Glucose 6-phosphate. Sucrose 6-phosphate + H2O <=> D-Fructose + D-Glucose 6-phosphate (R03921, EC 3.2.1.26). Catalysed by beta-fructofuranosidase: sacA, sacC_3.
- beta-D-Glucoside => D-Glucose. beta-D-Glucoside + H2O <=> D-Glucose + ROH (R03527, EC 3.2.1.21). Catalysed by beta-glucosidase: bglX_1, bglX_2; beta-glucosidase: bglA_1.

Modules complete in this genome
- Glycogen biosynthesis, glucose-1P => glycogen/starch (M00854)
